geranyl diphosphate biosynthesis

Organism: Capsicum annuum
Source: CannuumCyc enzyme list, placed on PMN pathways by enzyme name (computationally predicted pathway/genome database)

Reactions in order:
1. prenyl diphosphate + 3-methylbut-3-en-1-yl diphosphate => geranyl diphosphate + diphosphate (EC 2.5.1.1; GPPSYN-RXN)
   enzyme: geranyl diphosphate synthase, encoded by CA04g20120, CA07g19010, CA09g01580

Genes (3): CA04g20120, CA07g19010, CA09g01580

Identifier: PWY-5122
Synonyms: GPP biosynthesis
Pathway class: All-trans Polyprenyl Diphosphate Biosynthesis
Linked pathways: 3-methylbut-3-en-1-yl diphosphate -> methylerythritol phosphate pathway I
Evidence in the reference record: experimental

Summary (from the reference record of this pathway):
General Information: geranyl diphosphate (geranyl pyrophosphate, GPP) is the universal precursor of several classes of compounds, including the monoterpenes, a diverse group of compounds crucial for numerous biological roles. In plants monoterpenes are involved in defence against herbivores and pathogens, allelopathic interactions and pollination. Monoterpenes are also amongst the most important constituents of flavorings and fragrances for human consumption and can serve as therapeutic agents in human medicine (for review see [PMID 11069698]). GPP is produced by geranyl pyrophosphate synthases which catalyze the condensation of 3-methylbut-3-en-1-yl diphosphate (isopentenyl pyrophosphate, IPP) with prenyl diphosphate (dimethylallyl pyrophosphate, DMAPP) following a head-to-tail mechanism. In plants GPP is synthesized in plastids; IPP and DMAPP originate from the methylerythritol phosphate pathway I.
